Aromatic amino acid biosynthesis in Chryseobacterium indologenes AA5

Genome GCF_002025665.1 (Bacteroidota); 17 of 23 orthologous groups present.

- AroGA, 3-deoxy-D-arabino-heptulosonate 7-phosphate (DAHP) synthase (COG2876; EC 2.5.1.54): BUE84_RS09210 (WP_079241383.1, 359 aa)
- AroB, 3-dehydroquinate synthetase (COG0337; EC 4.2.3.4): BUE84_RS10755 (WP_079241625.1, 348 aa), BUE84_RS13515 (WP_079242076.1, 390 aa)
- AroQ, 3-dehydroquinate dehydratase (COG0757; EC 4.2.1.10): BUE84_RS01160 (WP_079240181.1, 135 aa)
- AroE, Shikimate 5-dehydrogenase (COG0169; EC 1.1.1.25): BUE84_RS03135 (WP_079240455.1, 245 aa)
- AroK, Shikimate kinase (COG0703; EC 2.7.1.71): BUE84_RS03820 (WP_079243848.1, 171 aa)
- AroA, 5-enolpyruvylshikimate-3-phosphate synthase (COG0128; EC 2.5.1.19): BUE84_RS21220 (WP_079243394.1, 408 aa)
- AroC, Chorismate synthase (COG0082; EC 4.2.3.5): BUE84_RS19405 (WP_079243119.1, 356 aa)
- PheA, Chorismate mutase (COG1605; EC 5.4.99.5): BUE84_RS09210 (WP_079241383.1, 359 aa)
- PheA2, Prephenate dehydratase (COG0077; EC 4.2.1.51): BUE84_RS07815 (WP_079241140.1, 282 aa)
- TyrA, Prephenate dehydrogenase (COG0287; EC 1.3.1.12): BUE84_RS06570 (WP_079240944.1, 280 aa)
- TrpE, Anthranilate/para-aminobenzoate synthases component I (COG0147): BUE84_RS07555 (WP_079241106.1, 474 aa), BUE84_RS22440 (WP_079243569.1, 325 aa)
- PabA, Anthranilate/para-aminobenzoate synthase component II (glutamine amidotransferase) (COG0512): BUE84_RS07550 (WP_079241105.1, 200 aa)
- TrpD, Anthranilate phosphoribosyltransferase glycosyltransferase domain (COG0547; EC 2.4.2.18): BUE84_RS07545 (WP_079243880.1, 328 aa)
- TrpF, Phosphoribosylanthranilate isomerase (COG0135; EC 5.3.1.24): BUE84_RS07535 (WP_079241103.1, 227 aa)
- TrpC, Indole-3-glycerol phosphate synthase (COG0134; EC 4.1.1.48): BUE84_RS07540 (WP_079241104.1, 257 aa)
- TrpA, Tryptophan synthase alpha chain (COG0159; EC 4.2.1.20): BUE84_RS07515 (WP_079241099.1, 244 aa)
- TrpB, Tryptophan synthase beta chain (COG0133; EC 4.2.1.20): BUE84_RS07520 (WP_079241100.1, 392 aa)
Not found in this genome: AroG1 (COG0722), AroG2 (COG3200), AroD (COG0710), AroK2 (COG1685), AroH (COG4401), TrpB2 (COG1350)
